Heme O biosynthesis in Mesorhizobium kowhaii

Class: Porphyrin-containing compound metabolism. Proteins placed by automatic annotation (unreviewed entries).

Sub-pathway: heme O from protoheme
Step 1 of 1: heme o synthase (EC 2.5.1.141). Genes: ctaB (B5V02_28215, A0A2W7BVY1), ctaB (B5V02_27855, A0A2W7CEL2), ctaB (B5V02_20640, A0A2W7CJI4)
  heme b + (2E,6E)-farnesyl diphosphate + H2O = Fe(II)-heme o + diphosphate [RHEA:28070]
